MapMan bin: Cell cycle organisation > mitosis and meiosis > meiotic recombination > meiotic crossover > class I interference-sensitive crossover pathway > MSH4-MSH5 Holliday junction stabilizing heterodimer > component MSH5
Species: Oryza brachyantha
Database: MapMan bin assignment (PLAZA 5.0)
Identifier: 13.3.5.5.1.2.2
Parent bin: Cell cycle organisation > mitosis and meiosis > meiotic recombination > meiotic crossover > class I interference-sensitive crossover pathway > MSH4-MSH5 Holliday junction stabilizing heterodimer

Genes assigned to this bin (1):
- LOC102715391 (DNA mismatch repair protein MSH5)
